# Cell cycle organisation > mitosis and meiosis > meiotic recombination > meiotic double strand break processing

Organism: Avicennia marina
Source: MapMan bin assignment (PLAZA 5.0)

Cell cycle organisation > mitosis and meiosis > meiotic recombination > meiotic double strand break processing > MRE11-RAD50-NBS1 (MRN) complex (3):
- MSTRG.3663
- MSTRG.5819
- MSTRG.9796

Cell cycle organisation > mitosis and meiosis > meiotic recombination > meiotic double strand break processing > ssDNA endonuclease (COM1/SAE2) (2):
MSTRG.20601, MSTRG.5009

Identifier: 13.3.5.3
Parent bin: Cell cycle organisation > mitosis and meiosis > meiotic recombination
Child terms with annotated genes: Cell cycle organisation > mitosis and meiosis > meiotic recombination > meiotic double strand break processing > MRE11-RAD50-NBS1 (MRN) complex (3); Cell cycle organisation > mitosis and meiosis > meiotic recombination > meiotic double strand break processing > ssDNA endonuclease (COM1/SAE2) (2)
